Protein biosynthesis > organelle machinery > mitochondrial ribosome > large ribosomal subunit proteome > component mtRPL16
Daucus carota, MapMan bin assignment (PLAZA 5.0)

Identifier: 17.7.1.1.15
Parent bin: Protein biosynthesis > organelle machinery > mitochondrial ribosome > large ribosomal subunit proteome

Genes assigned to this bin (1):
- DCAR_032447
